Organism: Ostreococcus lucimarinus
Source: MapMan bin assignment (Mercator4 X4, Ensembl Plants 39)

Genes assigned to this bin (4):
OSTLU_36819, OSTLU_37908, OSTLU_38674, OSTLU_39942

MapMan bin: Protein modification > phosphorylation > CMGC kinase superfamily > DYRK kinase
Identifier: 18.8.3.3
Parent bin: Protein modification > phosphorylation > CMGC kinase superfamily
